Carotenoid biosynthesis - Streptomyces viridosporus
KEGG pathway svd00906
Organism: Streptomyces viridosporus (Prokaryotes > Bacteria > Actinomycetota > Streptomyces)
Derived from the reference map by orthology, which does not show that the pathway is active here.
Class: Metabolism > Metabolism of terpenoids and polyketides

[Lycopene biosynthesis, geranylgeranyl-PP => lycopene (module M00097, complete in this genome)]
(1) Geranylgeranyl diphosphate => Prephytoene diphosphate. 2 Geranylgeranyl diphosphate <=> Diphosphate + Prephytoene diphosphate (R02065, EC 2.5.1.32). Catalysed by 15-cis-phytoene synthase: hpnD (CP969_32300), CP969_05055.
(2) Prephytoene diphosphate => 15-cis-Phytoene. Prephytoene diphosphate <=> Diphosphate + 15-cis-Phytoene (R04218, EC 2.5.1.32). Catalysed by 15-cis-phytoene synthase: hpnD, CP969_05055.
(3) 15-cis-Phytoene => 15,9'-dicis-Phytofluene. Reaction R09653. No gene is listed for this step.
(4) 15,9'-dicis-Phytofluene => 9,15,9'-tricis-zeta-Carotene. Reaction R09654. No gene is listed for this step.
(5) 9,15,9'-tricis-zeta-Carotene => 9,9'-dicis-zeta-Carotene. Reaction R09655. No gene is listed for this step.
(6) 9,9'-dicis-zeta-Carotene => 7,9,9'-tricis-Neurosporene. Reaction R09656. No gene is listed for this step.
(7) 7,9,9'-tricis-Neurosporene => 7,9,7',9'-tetracis-Lycopene. Reaction R09658. No gene is listed for this step.
(8) 7,9,7',9'-tetracis-Lycopene => Lycopene. Reaction R07512. No gene is listed for this step.
(9) From the product of step 2: 15-cis-Phytoene => all-trans-Phytofluene. 15-cis-Phytoene + Acceptor <=> all-trans-Phytofluene + Reduced acceptor (R09692, EC 1.3.99.28, 1.3.99.29, 1.3.99.31). Catalysed by phytoene desaturase: crtI (CP969_05050).
(10) all-trans-Phytofluene => all-trans-zeta-Carotene. all-trans-Phytofluene + Acceptor <=> all-trans-zeta-Carotene + Reduced acceptor (R04787, EC 1.3.99.28, 1.3.99.29, 1.3.99.31). Catalysed by phytoene desaturase: crtI.
(11) all-trans-zeta-Carotene => all-trans-Neurosporene. all-trans-zeta-Carotene + Reduced acceptor + Oxygen <=> all-trans-Neurosporene + 2 H2O + Acceptor (R04798, EC 1.3.99.26, 1.3.99.28, 1.3.99.31). Catalysed by phytoene desaturase: crtI.
(12) all-trans-Neurosporene => Lycopene. all-trans-Neurosporene + Reduced acceptor + Oxygen <=> Lycopene + Acceptor + 2 H2O (R04800, EC 1.3.99.26, 1.3.99.31). Catalysed by phytoene desaturase: crtI.

[Zeaxanthin biosynthesis, lycopene => beta-carotene => zeaxanthin (module M01045, partly present)]
(1) Lycopene <=> gamma-Carotene (R05341, EC 5.5.1.19). Catalysed by lycopene beta-cyclase: CP969_05040.
(2) gamma-Carotene <=> beta-Carotene (R03824, EC 5.5.1.19). Catalysed by lycopene beta-cyclase: CP969_05040.
(3) beta-Carotene => beta-Cryptoxanthin. Reaction R07558. No gene is listed for this step.
(4) beta-Cryptoxanthin => Zeaxanthin. Reaction R07559. No gene is listed for this step.

[Further reactions]
- delta-Carotene <=> alpha-Carotene (R06962, EC 5.5.1.19). Catalysed by lycopene beta-cyclase: CP969_05040.
- Prephytoene diphosphate => 15-cis-Phytoene. Prephytoene diphosphate <=> all-trans-Phytoene + Diphosphate (R07270, EC 2.5.1.32). Catalysed by 15-cis-phytoene synthase: hpnD, CP969_05055.
- all-trans-Neurosporene <=> beta-Zeacarotene (R04801, EC 5.5.1.19). Catalysed by lycopene beta-cyclase: CP969_05040.
- beta-Zeacarotene <=> 7,8-Dihydro-beta-carotene (R07856, EC 5.5.1.19). Catalysed by lycopene beta-cyclase: CP969_05040.
- gamma-Carotene => Chlorobactene. gamma-Carotene + 2 Acceptor <=> Chlorobactene + 2 Reduced acceptor (R07541, EC 1.3.99.39). Catalysed by carotenoid phi-ring synthase / carotenoid chi-ring synthase: CP969_05030.
- beta-Carotene => beta-Isorenieratene. beta-Carotene + 2 Acceptor <=> beta-Isorenieratene + 2 Reduced acceptor (R07857, EC 1.3.99.39). Catalysed by carotenoid phi-ring synthase / carotenoid chi-ring synthase: CP969_05030.
- beta-Isorenieratene => Isorenieratene. beta-Isorenieratene + 2 Acceptor <=> Isorenieratene + 2 Reduced acceptor (R07858, EC 1.3.99.39). Catalysed by carotenoid phi-ring synthase / carotenoid chi-ring synthase: CP969_05030.

[Modules complete in this genome]
- Lycopene biosynthesis, geranylgeranyl-PP => lycopene (M00097)
